A KEGG organism pathway
Organism: Legionella micdadei (Prokaryotes > Bacteria > other Gammaproteobacteria > Legionella)
Genes are placed on KEGG's reference pathway by orthology. The organism may not use every step.

Reaction sequence 1
Step 1: Phosphatidate => CDP-diacylglycerol. CTP + Phosphatidate <=> Diphosphate + CDP-diacylglycerol (R01799, EC 2.7.7.41). Catalysed by phosphatidate cytidylyltransferase: cdsA (LMI_0839).
Step 2: CDP-diacylglycerol => Phosphatidylserine. CDP-diacylglycerol + L-Serine <=> CMP + Phosphatidylserine (R01800, EC 2.7.8.8). Catalysed by CDP-diacylglycerol---serine O-phosphatidyltransferase: pssA (LMI_0817).
Step 3: Phosphatidylserine => Phosphatidylethanolamine. Phosphatidylserine <=> Phosphatidylethanolamine + CO2 (R02055, EC 4.1.1.65). Catalysed by phosphatidylserine decarboxylase: psd (LMI_3143).

Further reactions
  sn-Glycero-3-phosphocholine => sn-Glycerol 3-phosphate + Choline. sn-Glycero-3-phosphocholine + H2O <=> Choline + sn-Glycerol 3-phosphate (R01030, EC 3.1.4.46). Catalysed by glycerophosphoryl diester phosphodiesterase: ugpQ (LMI_2162), LMI_3141.
  sn-Glycerol 3-phosphate <=> Glycerone phosphate. sn-Glycerol 3-phosphate + NAD+ <=> Glycerone phosphate + NADH + H+ (R00842, EC 1.1.1.94). Catalysed by glycerol-3-phosphate dehydrogenase (NAD(P)+): gpsA (LMI_2584).
  1-Acyl-sn-glycerol 3-phosphate => Phosphatidate. Phosphatidate + CoA <=> 1-Acyl-sn-glycerol 3-phosphate + Acyl-CoA (R02241, EC 2.3.1.51). Catalysed by 1-acyl-sn-glycerol-3-phosphate acyltransferase: plsC (LMI_0303).
  sn-Glycerol 3-phosphate <=> Glycerone phosphate. sn-Glycerol 3-phosphate + NADP+ <=> Glycerone phosphate + NADPH + H+ (R00844, EC 1.1.1.94). Catalysed by glycerol-3-phosphate dehydrogenase (NAD(P)+): gpsA.
  sn-Glycerol 3-phosphate <=> Glycerone phosphate. sn-Glycerol 3-phosphate + FAD <=> Glycerone phosphate + FADH2 (R00848, EC 1.1.5.3). Catalysed by glycerol-3-phosphate dehydrogenase: glpD (LMI_1817).
  sn-Glycerol 3-phosphate => 1-Acyl-sn-glycerol 3-phosphate. Acyl phosphate + sn-Glycerol 3-phosphate <=> 1-Acyl-sn-glycerol 3-phosphate + Orthophosphate (R12241, EC 2.3.1.275). Catalysed by acyl phosphate:glycerol-3-phosphate acyltransferase: plsY (LMI_0790).
  sn-Glycero-3-phosphoethanolamine => Ethanolamine + sn-Glycerol 3-phosphate. sn-Glycero-3-phosphoethanolamine + H2O <=> Ethanolamine + sn-Glycerol 3-phosphate (R01470, EC 3.1.4.46). Catalysed by glycerophosphoryl diester phosphodiesterase: ugpQ, LMI_3141.
  2-Acyl-sn-glycero-3-phosphoethanolamine => Phosphatidylethanolamine. Acyl-[acyl-carrier protein] + 2-Acyl-sn-glycero-3-phosphoethanolamine <=> Acyl-carrier protein + Phosphatidylethanolamine (R04864, EC 2.3.1.40). Catalysed by acyl-[acyl-carrier-protein]-phospholipid O-acyltransferase / long-chain-fatty-acid--[acyl-carrier-protein] ligase: LMI_2532.
  CDP-diacylglycerol => Phosphatidylglycerophosphate. CDP-diacylglycerol + sn-Glycerol 3-phosphate <=> CMP + Phosphatidylglycerophosphate (R01801, EC 2.7.8.5). Catalysed by CDP-diacylglycerol---glycerol-3-phosphate 3-phosphatidyltransferase: pgsA (LMI_2603).
  Phosphatidylglycerophosphate => Phosphatidylglycerol. Phosphatidylglycerophosphate + H2O <=> Phosphatidylglycerol + Orthophosphate (R02029, EC 3.1.3.27). Catalysed by phosphatidylglycerophosphatase A: pgpA (LMI_2436).
  CDP-diacylglycerol + Phosphatidylglycerol => Cardiolipin. Phosphatidylglycerol + CDP-diacylglycerol <=> Cardiolipin + CMP (R02030, EC 2.7.8.41). Catalysed by cardiolipin synthase (CMP-forming): LMI_0224.
  Phosphatidylglycerol => Cardiolipin. Phosphatidylglycerol + Phosphatidylethanolamine <=> Cardiolipin + Ethanolamine (R11062, EC 2.7.8.-). Catalysed by cardiolipin synthase C: LMI_2220.
  CDP-diacylglycerol => Phosphatidylcholine. CDP-diacylglycerol + Choline <=> CMP + Phosphatidylcholine (R05794, EC 2.7.8.24). Catalysed by phosphatidylcholine synthase: LMI_1459.

This pathway is Glycerophospholipid metabolism - Legionella micdadei.
KEGG pathway tmc00564
Class: Metabolism > Lipid metabolism

Modules complete in this genome
  Phosphatidylethanolamine (PE) biosynthesis, PA => PS => PE (M00093)
